Organism: Tuber borchii. Proteins placed by automatic annotation (unreviewed entries).

Sub-pathway: CTP from cytidine
Step 1 of 3: uridine/cytidine kinase (EC 2.7.1.48). Genes: B9Z19DRAFT_1079980 (A0A2T6ZXH8)
  uridine + ATP = UMP + ADP + H(+) [RHEA:16825]
  cytidine + ATP = CMP + ADP + H(+) [RHEA:24674]

Pathway: CTP biosynthesis via salvage pathway (pyrimidine metabolism) in Tuber borchii.
